folate polyglutamylation

Organism: Zea mays CML277
Source: MaizeGDB_E2P2_CML277 E2P2 pathway table (computationally predicted pathway/genome database)

Identifier: PWY-2161
Pathway class: Folate Biosynthesis
Evidence in the reference record: experimental

Summary (from the reference record of this pathway):
General background: Folates act as carriers of one-carbon units in bacterial, mammalian and plant tissues and have been found central to the biosynthesis of various elemental compounds, including glycine, methionine, formylmethionine, thymidylate, pantothenate and purine nucleotides [PMID 11337394]. Polyglutamylation of folates up to seven glutamates appears to be crucial since the turnover rate of those compounds is markedly increased [PMID 9190084] and meets the high demands for folates as observed in plants [PMID 11960743]. The turnover of polyglutamylated folates is realized in various pathways (see folate polyglutamylation II) ensuring the recycling and interconversion of those at high costs produced metabolites. The broad variety of folates biosynthesized in tetrahydrofolate biosynthesis II or folate transformations II form the substrates for the polyglutamylation (this pathway) and the pathway transforming the various folate species (see folate transformations I). About the pathway: Polyglutamylation probably takes place after the reduction step of dihydrofoalate to tetrahydrofolate inclusive the subsequent conversion of related derivatives. The addition of glutamate residues to folate occurs via γ-carboxy-links that represent a specific bond which cannot be cleaved by peptidases or proteases specific for α-carboxyl-linked peptide bonds and require the catalytic specificity of gamma-glutamyl hydrolase. The serine hydroxymethyltransferase converts 5,10-methylene-THF to tetrahydrofolate and possesses also a second catalytic activity converting 5,10-methenyl-tetrahydrofolate to 5-formyl-tetrahydrofolate in the presence of glycine [PMID 2201683] [PMID 1536856]. In the next reaction(s) folylpolyglutamate synthase catalyzes the stepwise formation of polyglutamates from various folates [PMID 11752472] which range from terahydrofolate polyglutamates over N10formyl-tetrahydrofolates to 5,10-methylene-tetrahydrofolates. The intermediary step of the reversible formation of N10formyl-tetrahydrofolate from tetrahydrofolate is carried out by formate-tetrahydrofolate ligase (syn. 10-formyl-THF synthetase) which has been demonstrated to possess a monofunctional activity in plants in contrast to the trifunctional complex in other eucaryotes [PMID 1644815] [PMID 12668769].

Steps:
1. a tetrahydrofolate + ATP + formate <=> an N10-formyltetrahydrofolate + ADP + phosphate (EC 6.3.4.3; FORMATETHFLIG-RXN)
   enzyme: formate--tetrahydrofolate ligase, encoded by Zm00024ab321310
2. an N10-formyltetrahydrofolate + L-glutamate + ATP => an N10-formyltetrahydrofolate + ADP + phosphate (EC 6.3.2.17; FORMYLTHFGLUSYNTH-RXN)
   no enzyme is linked to this step in the database
3. L-serine + a tetrahydrofolate <=> glycine + a 5,10-methylenetetrahydrofolate + H2O (EC 2.1.2.1; GLYOHMETRANS-RXN)
   enzyme: glycine hydroxymethyltransferase, encoded by Zm00024ab030740, Zm00024ab057360, Zm00024ab148700, Zm00024ab163740, Zm00024ab163800, Zm00024ab172980, Zm00024ab173540, Zm00024ab352240, Zm00024ab356540, Zm00024ab374480, Zm00024ab393640
4. a 5,10-methylenetetrahydrofolate + L-glutamate + ATP => a 5,10-methylenetetrahydrofolate + ADP + phosphate (EC 6.3.2.17; RXN0-2921)
   no enzyme is linked to this step in the database
5. a tetrahydrofolate + L-glutamate + ATP => a tetrahydrofolate + ADP + phosphate (EC 6.3.2.17; FOLYLPOLYGLUTAMATESYNTH-RXN)
   enzyme: tetrahydrofolate synthase, encoded by Zm00024ab018560, Zm00024ab044840, Zm00024ab413010, Zm00024ab441540

Genes (16): Zm00024ab321310, Zm00024ab030740, Zm00024ab057360, Zm00024ab148700, Zm00024ab163740, Zm00024ab163800, Zm00024ab172980, Zm00024ab173540, Zm00024ab352240, Zm00024ab356540, Zm00024ab374480, Zm00024ab393640, Zm00024ab018560, Zm00024ab044840, Zm00024ab413010, Zm00024ab441540
